Thiamine diphosphate biosynthesis in Halocatena pleomorpha

Class: Cofactor biosynthesis. Proteins placed by automatic annotation (unreviewed entries).

Sub-pathway: thiamine diphosphate from thiamine phosphate
Step 1 of 1: thiamine-phosphate kinase (EC 2.7.4.16). Genes: thiL (EIK79_06520, A0A3P3RE77)
  thiamine phosphate + ATP = thiamine diphosphate + ADP [RHEA:15913]

Not placed at a step:
Member: phosphomethylpyrimidine synthase (EC 4.1.99.17). Genes: thiC (EIK79_09435, A0A3P3RC16)
  5-amino-1-(5-phospho-beta-D-ribosyl)imidazole + S-adenosyl-L-methionine = 4-amino-2-methyl-5-(phosphooxymethyl)pyrimidine + CO + 5'-deoxyadenosine + formate + L-methionine + 3 H(+) [RHEA:24840]
Member: sulfide-dependent adenosine diphosphate thiazole synthase (EC 2.4.2.59). Genes: thi4 (EIK79_15655, A0A3P3R704)
  hydrogen sulfide + glycine + NAD(+) = ADP-5-ethyl-4-methylthiazole-2-carboxylate + nicotinamide + 3 H2O + H(+) [RHEA:55704]
